A KEGG organism pathway
Organism: Pseudopodoces humilis (Tibetan ground-tit) (Eukaryotes > Animals > Birds > Passeriformes)
Projected from a reference pathway through KEGG orthologs, so not all of it need apply to this organism.

Reactions:
- Phosphatidylcholine <=> Arachidonate. Phosphatidylcholine + H2O <=> 1-Acyl-sn-glycero-3-phosphocholine + Arachidonate (R01317, EC 3.1.1.4). Catalysed by secretory phospholipase A2: PLA2G3 (102099367), PLA2G10 (102100238), LOC102102576 (102102576), LOC102108410 (102108410), 102108592, PLA2G1B (102109359), PLA2G12A (102111248), LOC102111266 (102111266), PROCA1 (102113445), PLA2G12B (102113839); phospholipase B1, membrane-associated: 106628704, PLB1 (106628705); cytosolic phospholipase A2: PLA2G4A (102105390), 102106236, 102106432, PLA2G4F (102106617), 102109055, 102109241, 102109420, 102109599, 102109777, 102109958; calcium-independent phospholipase A2: PLA2G6 (102111464).
- Arachidonate => Prostaglandin G2. Arachidonate + 2 Oxygen <=> Prostaglandin G2 (R01590, EC 1.14.99.1). Catalysed by prostaglandin-endoperoxide synthase 1: PTGS1 (102109794); prostaglandin-endoperoxide synthase 2: PTGS2 (102105209).
- Prostaglandin G2 => Prostaglandin H2. Prostaglandin H2 + Acceptor + H2O <=> Prostaglandin G2 + Reduced acceptor (R00073, EC 1.14.99.1). Catalysed by prostaglandin-endoperoxide synthase 1: PTGS1; prostaglandin-endoperoxide synthase 2: PTGS2.
- Prostaglandin F2alpha => 15-Keto-prostaglandin F2alpha. Prostaglandin F2alpha + NAD+ <=> 15-Keto-prostaglandin F2alpha + NADH + H+ (R02683, EC 1.1.1.141). Catalysed by 15-hydroxyprostaglandin dehydrogenase (NAD): HPGD (102100222).
- Prostaglandin H2 <=> Prostaglandin E2 (R02265, EC 5.3.99.3). Catalysed by microsomal prostaglandin-E synthase 2: PTGES2 (102107000); microsomal prostaglandin-E synthase 1: PTGES (102112688); cytosolic prostaglandin-E synthase: PTGES3 (102113406).
- Prostaglandin E2 => (5Z,13E)-11alpha-Hydroxy-9,15-dioxoprost-5,13-dienoate. Prostaglandin E2 + NAD+ <=> (5Z,13E)-11alpha-Hydroxy-9,15-dioxoprost-5,13-dienoate + NADH + H+ (R02580, EC 1.1.1.141). Catalysed by 15-hydroxyprostaglandin dehydrogenase (NAD): HPGD.
- (5Z,13E)-11alpha-Hydroxy-9,15-dioxoprost-5,13-dienoate => (5Z)-11alpha-Hydroxy-9,15-dioxoprostanoate. (5Z)-11alpha-Hydroxy-9,15-dioxoprostanoate + NAD+ <=> (5Z,13E)-11alpha-Hydroxy-9,15-dioxoprost-5,13-dienoate + NADH + H+ (R04556, EC 1.3.1.48). Catalysed by prostaglandin reductase 3: PTGR3 (102099490); prostaglandin reductase 1: PTGR1 (102112137); prostaglandin reductase 2: PTGR2 (102108689).
- (5Z,13E)-11alpha-Hydroxy-9,15-dioxoprost-5,13-dienoate => (5Z)-11alpha-Hydroxy-9,15-dioxoprostanoate. (5Z)-11alpha-Hydroxy-9,15-dioxoprostanoate + NADP+ <=> (5Z,13E)-11alpha-Hydroxy-9,15-dioxoprost-5,13-dienoate + NADPH + H+ (R04557, EC 1.3.1.48). Catalysed by prostaglandin reductase 3: PTGR3; prostaglandin reductase 1: PTGR1; prostaglandin reductase 2: PTGR2.
- Prostaglandin E2 => Prostaglandin F2alpha. Prostaglandin F2alpha + NADP+ <=> Prostaglandin E2 + NADPH + H+ (R02581, EC 1.1.1.184, 1.1.1.189). Catalysed by carbonyl reductase 1: 102114609.
- Prostaglandin H2 <=> Prostaglandin D2 (R02266, EC 5.3.99.2). Catalysed by prostaglandin-H2 D-isomerase: PTGDS (102105998); prostaglandin-H2 D-isomerase / glutathione transferase: HPGDS (102102732).
- Prostaglandin H2 <=> Thromboxane A2 (R02268, EC 5.3.99.5). Catalysed by thromboxane-A synthase: TBXAS1 (102099408).
- 15(S)-HPETE => (15S)-15-Hydroxy-5,8,11-cis-13-trans-eicosatetraenoate. 2 Glutathione + 15(S)-HPETE <=> Glutathione disulfide + (15S)-15-Hydroxy-5,8,11-cis-13-trans-eicosatetraenoate + H2O (R07035, EC 1.11.1.12). Catalysed by phospholipid-hydroperoxide glutathione peroxidase: GPX4 (102113402).
- 15(S)-HPETE <=> 15H-11,12-EETA (R07042, EC 1.14.14.1). Catalysed by cytochrome P450 family 2 subfamily C: 102100933, 102107291; cytochrome P450 family 2 subfamily J: 102099263, CYP2J2 (102112918).
- 15H-11,12-EETA => 11,12,15-THETA. 15H-11,12-EETA + H2O <=> 11,12,15-THETA (R07044, EC 1.14.14.1). Catalysed by cytochrome P450 family 2 subfamily J: 102099263, CYP2J2.
- 15(S)-HPETE <=> 11H-14,15-EETA (R07043, EC 1.14.14.1). Catalysed by cytochrome P450 family 2 subfamily C: 102100933, 102107291; cytochrome P450 family 2 subfamily J: 102099263, CYP2J2.
- 11H-14,15-EETA => 11,14,15-THETA. 11H-14,15-EETA + H2O <=> 11,14,15-THETA (R07045, EC 1.14.14.1). Catalysed by cytochrome P450 family 2 subfamily J: 102099263, CYP2J2.
- Arachidonate => 5(S)-HPETE. Arachidonate + Oxygen <=> 5(S)-HPETE (R01595, EC 1.13.11.34). Catalysed by arachidonate 5-lipoxygenase: ALOX5 (102112541).
- 5(S)-HPETE => Leukotriene A4. 5(S)-HPETE <=> Leukotriene A4 + H2O (R03058, EC 1.13.11.34). Catalysed by arachidonate 5-lipoxygenase: ALOX5.
- Leukotriene A4 => Leukotriene B4. Leukotriene A4 + H2O <=> Leukotriene B4 (R03057, EC 3.3.2.6). Catalysed by leukotriene-A4 hydrolase: LTA4H (102101017).
- Leukotriene B4 => 12-Keto-leukotriene B4. Leukotriene B4 + NAD+ <=> 12-Keto-leukotriene B4 + H+ + NADH (R03863, EC 1.3.1.48). Catalysed by prostaglandin reductase 3: PTGR3; prostaglandin reductase 1: PTGR1; prostaglandin reductase 2: PTGR2.
- Leukotriene B4 => 12-Keto-leukotriene B4. Leukotriene B4 + NADP+ <=> 12-Keto-leukotriene B4 + H+ + NADPH (R03864, EC 1.3.1.48). Catalysed by prostaglandin reductase 3: PTGR3; prostaglandin reductase 1: PTGR1; prostaglandin reductase 2: PTGR2.
- Leukotriene A4 => Leukotriene C4. Leukotriene A4 + Glutathione <=> Leukotriene C4 (R03059, EC 4.4.1.20). Catalysed by leukotriene-C4 synthase: 102109119, 102111820.
- Leukotriene C4 => Leukotriene D4. Leukotriene C4 + H2O <=> Leukotriene D4 + L-Glutamate (R09875, EC 3.4.19.14). Catalysed by gamma-glutamyltranspeptidase / glutathione hydrolase / leukotriene-C4 hydrolase: GGT1 (102101463), GGT5 (102101655).
- 5(S)-HPETE => 5(S)-HETE. 2 Glutathione + 5(S)-HPETE <=> Glutathione disulfide + 5(S)-HETE + H2O (R07034, EC 1.11.1.12). Catalysed by phospholipid-hydroperoxide glutathione peroxidase: GPX4.
- 12(S)-HPETE <=> Hepoxilin A3 (R07039, EC 5.4.4.7). Catalysed by hydroperoxy icosatetraenoate dehydratase/isomerase: 102104136, 102111055.
- 12(S)-HPETE <=> Hepoxilin B3 (R07040, EC 5.4.4.7). Catalysed by hydroperoxy icosatetraenoate dehydratase/isomerase: 102104136, 102111055.
- 12(S)-HPETE => 12(S)-HETE. 2 Glutathione + 12(S)-HPETE <=> Glutathione disulfide + 12(S)-HETE + H2O (R13043, EC 1.11.1.12). Catalysed by phospholipid-hydroperoxide glutathione peroxidase: GPX4.
- 12(S)-HPETE => 12-OxoETE. 12(S)-HPETE <=> 12-OxoETE + H2O (R13045, EC 4.2.1.152). Catalysed by hydroperoxy icosatetraenoate dehydratase/isomerase: 102104136, 102111055.
- 12(R)-HPETE => 12-OxoETE. 12(R)-HPETE <=> 12-OxoETE + H2O (R13044, EC 4.2.1.152). Catalysed by hydroperoxy icosatetraenoate dehydratase/isomerase: 102104136, 102111055.
- Arachidonate => 20-HETE. Arachidonate + [Reduced NADPH---hemoprotein reductase] + Oxygen <=> 20-HETE + [Oxidized NADPH---hemoprotein reductase] + H2O (R07041, EC 1.14.14.80). Catalysed by long-chain fatty acid omega-monooxygenase: CYP2U1 (102112226).
- Arachidonate => 19(S)-HETE. Arachidonate + [Reduced NADPH---hemoprotein reductase] + Oxygen <=> 19(S)-HETE + [Oxidized NADPH---hemoprotein reductase] + H2O (R07046, EC 1.14.14.1, 1.14.14.80). Catalysed by cytochrome P450 family 2 subfamily J: 102099263, CYP2J2; long-chain fatty acid omega-monooxygenase: CYP2U1.
- Arachidonate => 14,15-EET. Arachidonate + Oxygen + NADPH + H+ <=> 14,15-EET + NADP+ + H2O (R07048, EC 1.14.14.1). Catalysed by cytochrome P450 family 2 subfamily C: 102100933, 102107291; cytochrome P450 family 2 subfamily J: 102099263, CYP2J2.
- 14,15-EET => 14,15-DHET. 14,15-EET + H2O <=> 14,15-DHET (R07108, EC 3.3.2.10). Catalysed by soluble epoxide hydrolase / lipid-phosphate phosphatase: EPHX2 (102113903).
- Arachidonate => 11,12-EET. Arachidonate + Oxygen + NADPH + H+ <=> 11,12-EET + NADP+ + H2O (R07050, EC 1.14.14.1). Catalysed by cytochrome P450 family 2 subfamily C: 102100933, 102107291; cytochrome P450 family 2 subfamily J: 102099263, CYP2J2.
- 11,12-EET => 11,12-DHET. 11,12-EET + H2O <=> 11,12-DHET (R07109, EC 3.3.2.10). Catalysed by soluble epoxide hydrolase / lipid-phosphate phosphatase: EPHX2.
- Arachidonate => 8,9-EET. Arachidonate + Oxygen + NADPH + H+ <=> 8,9-EET + NADP+ + H2O (R07051, EC 1.14.14.1). Catalysed by cytochrome P450 family 2 subfamily C: 102100933, 102107291; cytochrome P450 family 2 subfamily J: 102099263, CYP2J2.
- 8,9-EET => 8,9-DHET. 8,9-EET + H2O <=> 8,9-DHET (R07110, EC 3.3.2.10). Catalysed by soluble epoxide hydrolase / lipid-phosphate phosphatase: EPHX2.
- Arachidonate => 5,6-EET. Arachidonate + Oxygen + NADPH + H+ <=> 5,6-EET + NADP+ + H2O (R07052, EC 1.14.14.1). Catalysed by cytochrome P450 family 2 subfamily C: 102100933, 102107291; cytochrome P450 family 2 subfamily J: 102099263, CYP2J2.
- 5,6-EET => 5,6-DHET. 5,6-EET + H2O <=> 5,6-DHET (R07111, EC 3.3.2.10). Catalysed by soluble epoxide hydrolase / lipid-phosphate phosphatase: EPHX2.
- Arachidonate => 16(R)-HETE. Arachidonate + Oxygen + NADPH + H+ <=> 16(R)-HETE + NADP+ + H2O (R07054, EC 1.14.14.1). Catalysed by cytochrome P450 family 2 subfamily C: 102100933, 102107291.

Compounds on the reference map, across all species:
Phosphatidylcholine; Arachidonate; Prostaglandin H2; Prostaglandin E2; Prostaglandin F2alpha; Prostaglandin D2; Leukotriene A4; Prostaglandin I2; Leukotriene B4; Leukotriene C4; Thromboxane A2; 20-Hydroxyleukotriene E4; 15-OxoETE; (5Z)-11alpha-Hydroxy-9,15-dioxoprostanoate; (5Z,13E)-11alpha-Hydroxy-9,15-dioxoprost-5,13-dienoate; (15S)-15-Hydroxy-5,8,11-cis-13-trans-eicosatetraenoate; (5Z,13E)-9alpha-Hydroxy-11,15-dioxoprosta-5,13-dienoate; 5(S)-HETE; 8(R)-HPETE; (5Z,13E)-6,9alpha-Epoxy-11alpha-hydroxy-15-oxoprosta-5,13-dienoate; 20-OH-Leukotriene B4; 5(S)-HPETE; 12-Keto-leukotriene B4; 20-COOH-Leukotriene B4; Leukotriene D4; Leukotriene E4; Prostaglandin A2; Prostaglandin B2; Prostaglandin C2; Prostaglandin G2; Prostaglandin J2; Delta-12-Prostaglandin J2; 11-epi-Prostaglandin F2alpha; 15-Keto-prostaglandin F2alpha; 6-Keto-prostaglandin F1alpha; 6-Keto-prostaglandin E1; Thromboxane B2; 11-Dehydro-thromboxane B2; 12(S)-HPETE; 15(S)-HPETE; Lipoxin A4; Lipoxin B4; Leukotriene F4; 9,11,15-Trihydroxy-prosta-5,13-dien-1-oic acid; 15-Deoxy-Delta12,14-PGJ2; 5-OxoETE; 20-HETE; 19(S)-HETE; 5,6-EET; 8,9-EET; 11,12-EET; 14,15-EET; 5,6-DHET; 8,9-DHET; 11,12-DHET; 14,15-DHET; 8(S)-HETE; 12(S)-HETE; 16(R)-HETE; 9(S)-HETE; 11(R)-HETE; 15H-11,12-EETA; 11,12,15-THETA; 2,3-Dinor-8-iso prostaglandin F2alpha; 2,3-Dinor-8-iso prostaglandin F1alpha; 12-OxoETE; Hepoxilin A3; Trioxilin A3; Hepoxilin B3; Trioxilin B3; 12(R)-HPETE; 11H-14,15-EETA; 11,14,15-THETA; 5,6-Epoxytetraene; 11(R)-HPETE; 9(S)-HPETE; 12(R)-HETE; 8(S)-HPETE; 8(R)-HETE

Name of this pathway: Arachidonic acid metabolism - Pseudopodoces humilis (Tibetan ground-tit)
KEGG pathway phi00590
Class: Metabolism > Lipid metabolism

Related pathways:
- Linoleic acid metabolism
